Taurine and hypotaurine metabolism - Fusarium poae
KEGG pathway fpoa00430
Organism: Fusarium poae (Eukaryotes > Fungi > Ascomycetes > Sordariomycetes)
Projected from a reference pathway through KEGG orthologs, so not all of it need apply to this organism.
Class: Metabolism > Metabolism of other amino acids

[Reactions]
* Acetyl phosphate <=> Acetate. ATP + Acetate <=> ADP + Acetyl phosphate (R00315, EC 2.7.2.1). Catalysed by acetate kinase: FPOAC1_001395.
* L-Cysteine => 3-Sulfino-L-alanine. L-Cysteine + Oxygen <=> 3-Sulfino-L-alanine (R00893, EC 1.13.11.20). Catalysed by cysteine dioxygenase: FPOAC1_009931, FPOAC1_011817.
* L-Cysteate => Taurine. L-Cysteate <=> Taurine + CO2 (R01682, EC 4.1.1.15). Catalysed by glutamate decarboxylase: FPOAC1_001684, FPOAC1_004072, FPOAC1_010781.
* L-Glutamate => 2-Oxoglutarate. L-Glutamate + NAD+ + H2O <=> 2-Oxoglutarate + Ammonia + NADH + H+ (R00243, EC 1.4.1.2). Catalysed by glutamate dehydrogenase: GDH1 (FPOAC1_006564).
* Taurine => 5-L-Glutamyl-taurine. (5-L-Glutamyl)-peptide + Taurine <=> Peptide + 5-L-Glutamyl-taurine (R01687, EC 2.3.2.2). Catalysed by gamma-glutamyltranspeptidase / glutathione hydrolase: FPOAC1_007035, FPOAC1_009589, FPOAC1_012575.
* 3-Sulfino-L-alanine => Hypotaurine. 3-Sulfino-L-alanine <=> Hypotaurine + CO2 (R02466, EC 4.1.1.15). Catalysed by glutamate decarboxylase: FPOAC1_001684, FPOAC1_004072, FPOAC1_010781.
* Hypotaurine => Taurine. Hypotaurine + NADPH + H+ + Oxygen <=> Taurine + NADP+ + H2O (R12959, EC 1.8.1.-). Catalysed by dimethylaniline monooxygenase (N-oxide forming) / hypotaurine monooxygenase: FPOAC1_002474, FPOAC1_009766, FPOAC1_010759, FPOAC1_011629.

[Compounds on the reference map, across all species]
Pyruvate; Acetyl-CoA; L-Glutamate; 2-Oxoglutarate; Acetate; L-Alanine; Acetaldehyde; Sulfite; L-Cysteine; Acetyl phosphate; Taurine; L-Cysteate; Hypotaurine; Sulfoacetaldehyde; 3-Sulfino-L-alanine; Cysteamine; Taurocyamine; N-Phosphotaurocyamine; Taurocholate; 2-Hydroxyethanesulfonate; 5-L-Glutamyl-taurine; Aminoacetaldehyde; Sulfoacetate; Sulfoacetyl-CoA

[Related pathways]
* Cysteine and methionine metabolism; Cyanoamino acid metabolism; Glutathione metabolism; Pyruvate metabolism; Sulfur metabolism
